Organism: Bacteroides stercoris ATCC 43183
Category: Metabolic
Propagated by homology from PW002083

Description
The multi-enzyme complex catalyze three reactions that constitute a cycle, which is an essential source of acetyl-CoA. Pyruvate dehydrogenase E1 and dihydrolipoyllysine-residue acetyltransferase catalyzes pyruvic acid to acetyl-CoA and CO2. Acetyl-CoA is required for the TCA cycle. Lipoamide dehydrogenase reduces NAD+ to NADH.

Reactions among these elements
1. Pyruvic acid + a [pyruvate dehydrogenase E2 protein] N6-lipoyl-L-lysine + Hydrogen Ion => a [pyruvate dehydrogenase E2 protein] N6-S-acetyldihydrolipoyl-L-lysine + Carbon dioxide; catalyst: pyruvate dehydrogenase
2. NAD + Coenzyme A + Pyruvic acid => Acetyl-CoA + Carbon dioxide + NADH

Compounds and other labels in the diagram
a [pyruvate dehydrogenase E2 protein] N6-dihydrolipoyl-L-lysine; a [pyruvate dehydrogenase E2 protein] N6-lipoyl-L-lysine; a [pyruvate dehydrogenase E2 protein] N6-S-acetyldihydrolipoyl-L-lysine; Acetyl-CoA; Carbon dioxide; Coenzyme A; diphosphate; Hydrogen Ion; NAD; NADH; Protein; Pyruvic acid; Thiamine

Pathway: Pyruvate Decarboxylation to Acetyl-CoA (PW315161)